Organism: Isoptericola sediminis. Proteins placed by automatic annotation (unreviewed entries).

Sub-pathway: 4-amino-2-methyl-5-diphosphomethylpyrimidine from 5-amino-1-(5-phospho-D-ribosyl)imidazole
Step 2 of 3: hydroxymethylpyrimidine kinase (EC 2.7.1.49); phosphooxymethylpyrimidine kinase (EC 2.7.4.7). Genes: thiD (HLI28_01685, A0A849JS49)
  4-amino-5-hydroxymethyl-2-methylpyrimidine + ATP = 4-amino-2-methyl-5-(phosphooxymethyl)pyrimidine + ADP + H(+) [RHEA:23096]
  4-amino-2-methyl-5-(phosphooxymethyl)pyrimidine + ATP = 4-amino-2-methyl-5-(diphosphooxymethyl)pyrimidine + ADP [RHEA:19893]

Sub-pathway: thiamine phosphate from 4-amino-2-methyl-5-diphosphomethylpyrimidine and 4-methyl-5-(2-phosphoethyl)-thiazole
Step 1 of 1: thiamine phosphate synthase (EC 2.5.1.3). Genes: thiE (HLI28_04630, A0A849K3B6)
  2-[(2R,5Z)-2-carboxy-4-methylthiazol-5(2H)-ylidene]ethyl phosphate + 4-amino-2-methyl-5-(diphosphooxymethyl)pyrimidine + 2 H(+) = thiamine phosphate + CO2 + diphosphate [RHEA:47844]
  4-methyl-5-(2-phosphooxyethyl)-thiazole + 4-amino-2-methyl-5-(diphosphooxymethyl)pyrimidine + H(+) = thiamine phosphate + diphosphate [RHEA:22328]
  2-(2-carboxy-4-methylthiazol-5-yl)ethyl phosphate + 4-amino-2-methyl-5-(diphosphooxymethyl)pyrimidine + 2 H(+) = thiamine phosphate + CO2 + diphosphate [RHEA:47848]

Sub-pathway: thiamine diphosphate from thiamine phosphate
Step 1 of 1: thiamine-phosphate kinase (EC 2.7.4.16). Genes: thiL (HLI28_09180, A0A849KGK8)
  thiamine phosphate + ATP = thiamine diphosphate + ADP [RHEA:15913]

Not placed at a step:
Member: glycine oxidase (EC 1.4.3.19). Genes: thiO (HLI28_04635, A0A849K263)
  glycine + O2 + H2O = glyoxylate + H2O2 + NH4(+) [RHEA:11532]
Member: phosphomethylpyrimidine synthase (EC 4.1.99.17). Genes: thiC (HLI28_05145, A0A849JUE6)
  5-amino-1-(5-phospho-beta-D-ribosyl)imidazole + S-adenosyl-L-methionine = 4-amino-2-methyl-5-(phosphooxymethyl)pyrimidine + CO + 5'-deoxyadenosine + formate + L-methionine + 3 H(+) [RHEA:24840]
Member: thiazole synthase (EC 2.8.1.10). Genes: thiG (HLI28_04645, A0A849KE30)
  [ThiS sulfur-carrier protein]-C-terminal-Gly-aminoethanethioate + 2-iminoacetate + 1-deoxy-D-xylulose 5-phosphate = [ThiS sulfur-carrier protein]-C-terminal Gly-Gly + 2-[(2R,5Z)-2-carboxy-4-methylthiazol-5(2H)-ylidene]ethyl phosphate + 2 H2O + H(+) [RHEA:26297]

Pathway: thiamine diphosphate biosynthesis (cofactor biosynthesis) in Isoptericola sediminis.
